Fatty acid elongation in Lachancea thermotolerans
Subsystem of ecModel_batch_improved (Yeast-Species-GEMs, ec_Lachancea_thermotolerans_GEM), a genome-scale metabolic model of Lachancea thermotolerans. It holds 52 reactions and 7 genes.

1. peroxisomal acyl-CoA thioesterase, EC 3.1.2.2
   decanoyl-CoA + H2O => coenzyme A + decanoate + H+  (peroxisome)
   Genes: C5DCA5_LACTC

2. peroxisomal acyl-CoA thioesterase, EC 3.1.2.2
   H2O + lauroyl-CoA => coenzyme A + H+ + laurate  (peroxisome)
   Genes: C5DCA5_LACTC

3. peroxisomal acyl-CoA thioesterase, EC 3.1.2.2
   H2O + palmitoyl-CoA => coenzyme A + H+ + palmitate  (peroxisome)
   Genes: C5DCA5_LACTC

4. peroxisomal acyl-CoA thioesterase, EC 3.1.2.2
   H2O + myristoyl-CoA => coenzyme A + H+ + myristate  (peroxisome)
   Genes: C5DCA5_LACTC

5. peroxisomal acyl-CoA thioesterase, EC 3.1.2.2
   H2O + stearoyl-CoA => coenzyme A + H+ + stearate  (peroxisome)
   Genes: C5DCA5_LACTC

6. peroxisomal acyl-CoA thioesterase, EC 3.1.2.2
   H2O + octanoyl-CoA => coenzyme A + H+ + octanoate  (peroxisome)
   Genes: C5DCA5_LACTC

7. enoyl-ACP reductase (butanoyl-ACP), EC 1.3.1.104
   H+ + NADPH + trans-but-2-enoyl-ACP => NADP(+) + butanoyl-ACP  (mitochondrion)
   Genes: C5DEG7_LACTC

8. enoyl-ACP reductase (hexanoyl-ACP), EC 1.3.1.104
   H+ + NADPH + trans-hex-2-enoyl-ACP => NADP(+) + hexanoyl-ACP  (mitochondrion)
   Genes: C5DEG7_LACTC

9. enoyl-ACP reductase (octanoyl-ACP), EC 1.3.1.104
   H+ + NADPH + trans-oct-2-enoyl-ACP => NADP(+) + octanoyl-ACP  (mitochondrion)
   Genes: C5DEG7_LACTC

10. peroxisomal acyl-CoA thioesterase (4:0), EC 3.1.2.2
   H2O + butanoyl-CoA => coenzyme A + H+ + butyrate  (peroxisome)
   Genes: C5DCA5_LACTC

11. peroxisomal acyl-CoA thioesterase (6:0), EC 3.1.2.2
   H2O + hexanoyl-CoA => coenzyme A + H+ + hexanoate  (peroxisome)
   Genes: C5DCA5_LACTC

12. peroxisomal acyl-CoA thioesterase (16:1), EC 3.1.2.2
   H2O + palmitoleoyl-CoA(4-) => coenzyme A + H+ + palmitoleate  (peroxisome)
   Genes: C5DCA5_LACTC

13. peroxisomal acyl-CoA thioesterase (18:1), EC 3.1.2.2
   H2O + oleoyl-CoA => coenzyme A + H+ + oleate  (peroxisome)
   Genes: C5DCA5_LACTC

14. B-ketoacyl-CoA reductase ((S)-3-hydroxytetradecanoyl-CoA) (No1)
   H+ [endoplasmic reticulum membrane] + 3-oxotetradecanoyl-CoA [endoplasmic reticulum membrane] + NADPH [endoplasmic reticulum membrane] + 2.3641e-06 prot_C5DIE6 [cytoplasm] => NADP(+) [endoplasmic reticulum membrane] + (S)-3-hydroxytetradecanoyl-CoA [endoplasmic reticulum membrane]
   Genes: C5DIE6_LACTC

15. B-hydroxyacyl-CoA dehydratase (trans-tetradec-2-enoyl-CoA) (No1)
   (S)-3-hydroxytetradecanoyl-CoA [endoplasmic reticulum membrane] + 1.382e-10 prot_C5DG93 [cytoplasm] => H2O [endoplasmic reticulum membrane] + trans-tetradec-2-enoyl-CoA [endoplasmic reticulum membrane]
   Genes: C5DG93_LACTC

16. trans-2-enoyl-CoA reductase (n-C14:0CoA), EC 1.3.1.93
   H+ + NADPH + trans-tetradec-2-enoyl-CoA => myristoyl-CoA + NADP(+)  (endoplasmic reticulum membrane)
   Genes: C5DIX6_LACTC

17. B-hydroxyacyl-CoA dehydratase (trans-tetradec-2-enoyl-CoA) (reversible) (No1)
   H2O [endoplasmic reticulum membrane] + trans-tetradec-2-enoyl-CoA [endoplasmic reticulum membrane] + 1.382e-10 prot_C5DG93 [cytoplasm] => (S)-3-hydroxytetradecanoyl-CoA [endoplasmic reticulum membrane]
   Genes: C5DG93_LACTC

18. B-ketoacyl-CoA reductase ((S)-3-hydroxypalmitoyl-CoA) (No1)
   H+ [endoplasmic reticulum membrane] + 3-oxopalmitoyl-CoA [endoplasmic reticulum membrane] + NADPH [endoplasmic reticulum membrane] + 2.3641e-06 prot_C5DIE6 [cytoplasm] => NADP(+) [endoplasmic reticulum membrane] + (S)-3-hydroxypalmitoyl-CoA [endoplasmic reticulum membrane]
   Genes: C5DIE6_LACTC

19. B-hydroxyacyl-CoA dehydratase (trans-hexadec-2-enoyl-CoA) (No1)
   (S)-3-hydroxypalmitoyl-CoA [endoplasmic reticulum membrane] + 1.382e-10 prot_C5DG93 [cytoplasm] => H2O [endoplasmic reticulum membrane] + trans-hexadec-2-enoyl-CoA [endoplasmic reticulum membrane]
   Genes: C5DG93_LACTC

20. trans-2-enoyl-CoA reductase (n-C16:0CoA), EC 1.3.1.93
   H+ + NADPH + trans-hexadec-2-enoyl-CoA => palmitoyl-CoA + NADP(+)  (endoplasmic reticulum membrane)
   Genes: C5DIX6_LACTC

21. elongase II (3-oxooctadecanoyl-CoA) (No1)
   malonyl-CoA [endoplasmic reticulum membrane] + H+ [endoplasmic reticulum membrane] + palmitoyl-CoA [endoplasmic reticulum membrane] + 3.8052e-05 prot_C5DKD4 [cytoplasm] => carbon dioxide [endoplasmic reticulum membrane] + coenzyme A [endoplasmic reticulum membrane] + 3-oxooctadecanoyl-CoA [endoplasmic reticulum membrane]
   Genes: C5DKD4_LACTC

22. B-ketoacyl-CoA reductase (3-hydroxyoctadecanoyl-CoA) (No1)
   H+ [endoplasmic reticulum membrane] + 3-oxooctadecanoyl-CoA [endoplasmic reticulum membrane] + NADPH [endoplasmic reticulum membrane] + 2.3641e-06 prot_C5DIE6 [cytoplasm] => NADP(+) [endoplasmic reticulum membrane] + 3-hydroxyoctadecanoyl-CoA [endoplasmic reticulum membrane]
   Genes: C5DIE6_LACTC

23. B-hydroxyacyl-CoA dehydratase (trans-octadec-2-enoyl-CoA) (No1)
   3-hydroxyoctadecanoyl-CoA [endoplasmic reticulum membrane] + 1.382e-10 prot_C5DG93 [cytoplasm] => H2O [endoplasmic reticulum membrane] + trans-octadec-2-enoyl-CoA [endoplasmic reticulum membrane]
   Genes: C5DG93_LACTC

24. trans-2-enoyl-CoA reductase (n-C18:0CoA), EC 1.3.1.93
   H+ + NADPH + trans-octadec-2-enoyl-CoA => stearoyl-CoA + NADP(+)  (endoplasmic reticulum membrane)
   Genes: C5DIX6_LACTC

25. elongase II or III (3-oxoicosanoyl-CoA) (arm)
   malonyl-CoA + H+ + stearoyl-CoA => pmet_r_2157  (endoplasmic reticulum membrane)
   Genes: C5DKD4_LACTC or C5DFA8_LACTC

26. elongase II or III (3-oxoicosanoyl-CoA) (No1)
   3.8052e-05 prot_C5DKD4 [cytoplasm] + pmet_r_2157 [endoplasmic reticulum membrane] => carbon dioxide [endoplasmic reticulum membrane] + coenzyme A [endoplasmic reticulum membrane] + 3-oxoicosanoyl-CoA [endoplasmic reticulum membrane]
   Genes: C5DKD4_LACTC

27. B-ketoacyl-CoA reductase (3-hydroxyicosanoyl-CoA) (No1)
   H+ [endoplasmic reticulum membrane] + 3-oxoicosanoyl-CoA [endoplasmic reticulum membrane] + NADPH [endoplasmic reticulum membrane] + 2.3641e-06 prot_C5DIE6 [cytoplasm] => NADP(+) [endoplasmic reticulum membrane] + 3-hydroxyicosanoyl-CoA [endoplasmic reticulum membrane]
   Genes: C5DIE6_LACTC

28. B-hydroxyacyl-CoA dehydratase (trans-icos-2-enoyl-CoA) (No1)
   3-hydroxyicosanoyl-CoA [endoplasmic reticulum membrane] + 1.382e-10 prot_C5DG93 [cytoplasm] => H2O [endoplasmic reticulum membrane] + trans-icos-2-enoyl-CoA [endoplasmic reticulum membrane]
   Genes: C5DG93_LACTC

29. trans-2-enoyl-CoA reductase (n-C20:0CoA), EC 1.3.1.93
   H+ + NADPH + trans-icos-2-enoyl-CoA => icosanoyl-CoA + NADP(+)  (endoplasmic reticulum membrane)
   Genes: C5DIX6_LACTC

30. elongase II or III (3-oxodocosanoyl-CoA) (arm)
   malonyl-CoA + H+ + icosanoyl-CoA => pmet_r_2158  (endoplasmic reticulum membrane)
   Genes: C5DKD4_LACTC or C5DFA8_LACTC

31. elongase II or III (3-oxodocosanoyl-CoA) (No1)
   3.8052e-05 prot_C5DKD4 [cytoplasm] + pmet_r_2158 [endoplasmic reticulum membrane] => carbon dioxide [endoplasmic reticulum membrane] + coenzyme A [endoplasmic reticulum membrane] + 3-oxodocosanoyl-CoA [endoplasmic reticulum membrane]
   Genes: C5DKD4_LACTC

32. B-ketoacyl-CoA reductase (3-hydroxydocosanoyl-CoA) (No1)
   H+ [endoplasmic reticulum membrane] + 3-oxodocosanoyl-CoA [endoplasmic reticulum membrane] + NADPH [endoplasmic reticulum membrane] + 2.3641e-06 prot_C5DIE6 [cytoplasm] => NADP(+) [endoplasmic reticulum membrane] + 3-hydroxydocosanoyl-CoA [endoplasmic reticulum membrane]
   Genes: C5DIE6_LACTC

33. B-hydroxyacyl-CoA dehydratase (trans-docos-2-enoyl-CoA) (No1)
   3-hydroxydocosanoyl-CoA [endoplasmic reticulum membrane] + 1.382e-10 prot_C5DG93 [cytoplasm] => H2O [endoplasmic reticulum membrane] + trans-docos-2-enoyl-CoA [endoplasmic reticulum membrane]
   Genes: C5DG93_LACTC

34. trans-2-enoyl-CoA reductase (n-C22:0CoA), EC 1.3.1.93
   H+ + NADPH + trans-docos-2-enoyl-CoA => docosanoyl-CoA + NADP(+)  (endoplasmic reticulum membrane)
   Genes: C5DIX6_LACTC

35. elongase II or III (3-oxotetracosanoyl-CoA) (arm)
   malonyl-CoA + H+ + docosanoyl-CoA => pmet_r_2159  (endoplasmic reticulum membrane)
   Genes: C5DKD4_LACTC or C5DFA8_LACTC

36. elongase II or III (3-oxotetracosanoyl-CoA) (No1)
   3.8052e-05 prot_C5DKD4 [cytoplasm] + pmet_r_2159 [endoplasmic reticulum membrane] => carbon dioxide [endoplasmic reticulum membrane] + coenzyme A [endoplasmic reticulum membrane] + 3-oxotetracosanoyl-CoA [endoplasmic reticulum membrane]
   Genes: C5DKD4_LACTC

37. B-ketoacyl-CoA reductase (3-hydroxytetracosanoyl-CoA) (No1)
   H+ [endoplasmic reticulum membrane] + 3-oxotetracosanoyl-CoA [endoplasmic reticulum membrane] + NADPH [endoplasmic reticulum membrane] + 2.3641e-06 prot_C5DIE6 [cytoplasm] => NADP(+) [endoplasmic reticulum membrane] + 3-hydroxytetracosanoyl-CoA [endoplasmic reticulum membrane]
   Genes: C5DIE6_LACTC

38. B-hydroxyacyl-CoA dehydratase (trans-tetracos-2-enoyl-CoA) (No1)
   3-hydroxytetracosanoyl-CoA [endoplasmic reticulum membrane] + 1.382e-10 prot_C5DG93 [cytoplasm] => H2O [endoplasmic reticulum membrane] + trans-tetracos-2-enoyl-CoA [endoplasmic reticulum membrane]
   Genes: C5DG93_LACTC

39. trans-2-enoyl-CoA reductase (n-C24:0CoA), EC 1.3.1.93
   H+ + NADPH + trans-tetracos-2-enoyl-CoA => tetracosanoyl-CoA + NADP(+)  (endoplasmic reticulum membrane)
   Genes: C5DIX6_LACTC

40. elongase III (3-oxohexacosanoyl-CoA) (No1)
   malonyl-CoA [endoplasmic reticulum membrane] + H+ [endoplasmic reticulum membrane] + tetracosanoyl-CoA [endoplasmic reticulum membrane] + 3.8052e-05 prot_C5DFA8 [cytoplasm] => carbon dioxide [endoplasmic reticulum membrane] + coenzyme A [endoplasmic reticulum membrane] + 3-oxohexacosanoyl-CoA [endoplasmic reticulum membrane]
   Genes: C5DFA8_LACTC

41. B-ketoacyl-CoA reductase ((S)-3-hydroxyhexacosanoyl-CoA) (No1)
   H+ [endoplasmic reticulum membrane] + 3-oxohexacosanoyl-CoA [endoplasmic reticulum membrane] + NADPH [endoplasmic reticulum membrane] + 2.3641e-06 prot_C5DIE6 [cytoplasm] => NADP(+) [endoplasmic reticulum membrane] + (S)-3-hydroxyhexacosanoyl-CoA [endoplasmic reticulum membrane]
   Genes: C5DIE6_LACTC

42. B-hydroxyacyl-CoA dehydratase (trans-hexacos-2-enoyl-CoA) (No1)
   (S)-3-hydroxyhexacosanoyl-CoA [endoplasmic reticulum membrane] + 1.382e-10 prot_C5DG93 [cytoplasm] => H2O [endoplasmic reticulum membrane] + trans-hexacos-2-enoyl-CoA [endoplasmic reticulum membrane]
   Genes: C5DG93_LACTC

43. trans-2-enoyl-CoA reductase (n-C26:0CoA), EC 1.3.1.93
   H+ + NADPH + trans-hexacos-2-enoyl-CoA => NADP(+) + hexacosanoyl-CoA  (endoplasmic reticulum membrane)
   Genes: C5DIX6_LACTC

44. B-hydroxyacyl-CoA dehydratase (trans-hexacos-2-enoyl-CoA) (reversible) (No1)
   H2O [endoplasmic reticulum membrane] + trans-hexacos-2-enoyl-CoA [endoplasmic reticulum membrane] + 1.382e-10 prot_C5DG93 [cytoplasm] => (S)-3-hydroxyhexacosanoyl-CoA [endoplasmic reticulum membrane]
   Genes: C5DG93_LACTC

45. B-hydroxyacyl-CoA dehydratase (trans-tetracos-2-enoyl-CoA) (reversible) (No1)
   H2O [endoplasmic reticulum membrane] + trans-tetracos-2-enoyl-CoA [endoplasmic reticulum membrane] + 1.382e-10 prot_C5DG93 [cytoplasm] => 3-hydroxytetracosanoyl-CoA [endoplasmic reticulum membrane]
   Genes: C5DG93_LACTC

46. elongase II or III (3-oxotetracosanoyl-CoA) (No2)
   3.8052e-05 prot_C5DFA8 [cytoplasm] + pmet_r_2159 [endoplasmic reticulum membrane] => carbon dioxide [endoplasmic reticulum membrane] + coenzyme A [endoplasmic reticulum membrane] + 3-oxotetracosanoyl-CoA [endoplasmic reticulum membrane]
   Genes: C5DFA8_LACTC

47. B-hydroxyacyl-CoA dehydratase (trans-docos-2-enoyl-CoA) (reversible) (No1)
   H2O [endoplasmic reticulum membrane] + trans-docos-2-enoyl-CoA [endoplasmic reticulum membrane] + 1.382e-10 prot_C5DG93 [cytoplasm] => 3-hydroxydocosanoyl-CoA [endoplasmic reticulum membrane]
   Genes: C5DG93_LACTC

48. elongase II or III (3-oxodocosanoyl-CoA) (No2)
   3.8052e-05 prot_C5DFA8 [cytoplasm] + pmet_r_2158 [endoplasmic reticulum membrane] => carbon dioxide [endoplasmic reticulum membrane] + coenzyme A [endoplasmic reticulum membrane] + 3-oxodocosanoyl-CoA [endoplasmic reticulum membrane]
   Genes: C5DFA8_LACTC

49. B-hydroxyacyl-CoA dehydratase (trans-icos-2-enoyl-CoA) (reversible) (No1)
   H2O [endoplasmic reticulum membrane] + trans-icos-2-enoyl-CoA [endoplasmic reticulum membrane] + 1.382e-10 prot_C5DG93 [cytoplasm] => 3-hydroxyicosanoyl-CoA [endoplasmic reticulum membrane]
   Genes: C5DG93_LACTC

50. elongase II or III (3-oxoicosanoyl-CoA) (No2)
   pmet_r_2157 [endoplasmic reticulum membrane] + 3.8052e-05 prot_C5DFA8 [cytoplasm] => carbon dioxide [endoplasmic reticulum membrane] + coenzyme A [endoplasmic reticulum membrane] + 3-oxoicosanoyl-CoA [endoplasmic reticulum membrane]
   Genes: C5DFA8_LACTC

51. B-hydroxyacyl-CoA dehydratase (trans-octadec-2-enoyl-CoA) (reversible) (No1)
   H2O [endoplasmic reticulum membrane] + trans-octadec-2-enoyl-CoA [endoplasmic reticulum membrane] + 1.382e-10 prot_C5DG93 [cytoplasm] => 3-hydroxyoctadecanoyl-CoA [endoplasmic reticulum membrane]
   Genes: C5DG93_LACTC

52. B-hydroxyacyl-CoA dehydratase (trans-hexadec-2-enoyl-CoA) (reversible) (No1)
   H2O [endoplasmic reticulum membrane] + trans-hexadec-2-enoyl-CoA [endoplasmic reticulum membrane] + 1.382e-10 prot_C5DG93 [cytoplasm] => (S)-3-hydroxypalmitoyl-CoA [endoplasmic reticulum membrane]
   Genes: C5DG93_LACTC

Genes: C5DCA5_LACTC, C5DEG7_LACTC, C5DIX6_LACTC, C5DKD4_LACTC, C5DFA8_LACTC, C5DIE6_LACTC, C5DG93_LACTC